Organism: Triticum aestivum
Source: MapMan bin assignment (PLAZA 5.0)

Genes assigned to this bin (76):
HsfA2-8, HsfA2e, LOC100415880, LOC123041767, LOC123043551, LOC123044025, LOC123044546, LOC123049726, LOC123051412, LOC123051901, LOC123052401, LOC123058379, LOC123058536, LOC123058890, LOC123062926, LOC123064252, LOC123065448, LOC123065631, LOC123066045, LOC123066599, LOC123066828, LOC123068004, LOC123070778, LOC123071795, LOC123074545,
LOC123074721, LOC123075093, LOC123075094, LOC123085121, LOC123087506, LOC123089756, LOC123089757, LOC123089759, LOC123089778, LOC123092912, LOC123100738, LOC123103961, LOC123103963, LOC123104488, LOC123104996, LOC123105389, LOC123108419, LOC123108542, LOC123108559, LOC123112195, LOC123112198, LOC123112775, LOC123114421, LOC123121721, LOC123121729,
LOC123122253, LOC123122798, LOC123123185, LOC123123949, LOC123132089, LOC123136116, LOC123143626, LOC123147970, LOC123152371, LOC123159954, LOC123160579, LOC123169021, LOC123169111, LOC123185822, LOC123187368, LOC123187781, LOC123188258, TraesCS1B03G1070300, TraesCS1D03G0889300, TraesCS3A03G0923900, TraesCS3D03G0664900, TraesCS4D03G0577700, TraesCS4D03G0655500, TraesCS5B03G1083600, TraesCS7A03G0882300,
TraesCS7B03G0732100

MapMan bin: RNA biosynthesis > transcriptional regulation > transcription factor (HSF)
Identifier: 15.5.13
Parent bin: RNA biosynthesis > transcriptional regulation
